EMBL GEMs Calothrix rhizosoleniae SC01: genome-scale metabolic model of Calothrix rhizosoleniae SC01
Built automatically with CarveMe from the RefSeq genome (Machado et al. 2018, PMID 30192979).

The model has 1392 reactions, 1045 metabolites and 723 genes. Metabolites by compartment: cytosol 777, periplasm 155, extracellular space 113.
The model file names no subsystems; reactions are grouped by the subsystem or pathway that their identifiers have in BiGG, VMH, KEGG or MetaCyc, so a group may be only a fragment of its pathway.

Subsystems (reactions, genes):
- Cofactor and Prosthetic Group Biosynthesis: 125, 107
- Glycerophospholipid metabolism: 119, 19
- Exchange and demand reactions: 116, 0
- Transport, Inner Membrane: 98, 36
- Cell Envelope Biosynthesis: 95, 48
- Nucleotide Salvage Pathway: 73, 55
- Alternate Carbon Metabolism: 68, 57
- Transport: 57, 48
- Transport, Outer Membrane Porin: 52, 1
- Membrane Lipid Metabolism: 48, 15
- Murein Recycling: 32, 15
- Arginine and proline metabolism: 28, 26
- Transport, extracellular: 28, 9
- Glycolysis / Gluconeogenesis: 24, 35
- Purine and Pyrimidine Biosynthesis: 23, 25
- Inorganic Ion Transport and Metabolism: 21, 34
- Tyrosine, Tryptophan, and Phenylalanine Metabolism: 20, 28
- Oxidative Phosphorylation: 16, 23
- Valine, leucine, and isoleucine metabolism: 14, 13
- Histidine metabolism: 14, 14
- Reactions with no subsystem: 13, 12
- Membrane Metabolism: 13, 6
- Pentose phosphate pathway: 12, 12
- Cysteine Metabolism: 11, 17
- Nitrogen metabolism: 11, 7
- Folate Metabolism: 11, 12
- Lipopolysaccharide Biosynthesis / Recycling: 11, 5
- Murein Biosynthesis: 11, 3
- Threonine and Lysine Metabolism: 10, 13
- Glycine and Serine Metabolism: 10, 10
- Methionine Metabolism: 9, 9
- Transport, Outer Membrane: 7, 2
- Carbohydrates and related molecules: 6, 2
- Vitamins and Cofactor Biosynthesis: 6, 4
- Fatty acid activation: 6, 2
- 4 hydroxyphenylacetate catabolism: 5, 1
- Pyruvate metabolism: 5, 5
- Citric Acid Cycle: 5, 7
- Alanine and Aspartate Metabolism: 5, 7
- Methylglyoxal Metabolism: 5, 10
- Glyoxylate and dicarboxylate metabolism: 5, 9
- Glutamate metabolism: 5, 4
- PHAs Metabolism: 4, 1
- Lipids: 4, 3
- Glycine, serine and threonine metabolism: 4, 1
- Valine, leucine and isoleucine degradation: 4, 2
- Glyoxylate Metabolism: 4, 5
- Anaplerotic Reactions: 4, 4
- Tyrosine metabolism: 3, 1
- Riboflavin metabolism: 3, 3
- Lysine biosynthesis: 3, 1
- Nucleotide Metabolism: 3, 3
- Other Amino Acid Metabolism: 3, 1
- Membrane bioenergetics: 3, 1
- Terpenoid backbone biosynthesis: 3, 2
- Fructose and mannose metabolism: 3, 6
- Phosphate and sulfur: 3, 0
- Central Metabolism: 3, 4
- Glycine, serine, alanine, and threonine metabolism: 3, 2
- Fatty acid synthesis: 3, 2
- Amino Acid Metabolism: 3, 4
- Fatty Acid Degradation: 2, 3
- Nucleotides and nucleic acids: 2, 0
- Nucleotides: 2, 3
- Glycerolipid metabolism: 2, 4
- Tryptophan metabolism: 2, 3
- Sulfur metabolism: 2, 1
- cyanophycin metabolism: 2, 2
- Pyrimidine metabolism: 2, 2
- Polyprenyl Metabolism: 2, 1
- Energy Metabolism: 2, 1
- TCA cycle: 2, 2
- Galactose metabolism: 2, 0
- Calvin cycle/Pentose phosphate pathway: 2, 2
- Glutathione metabolism: 2, 3
- Photosynthesis: 2, 4
- Mannitol Metabolism: 2, 1
- NAD Metabolism: 2, 1
- Biomass and maintenance functions: 2, 4
- Gluconeogenesis: 2, 3
- Respiration: 2, 2
- Glycogen and sucrose metabolism: 2, 2
- Xylan Metabolism: 2, 1
- Thiamine metabolism: 1, 1
- IMP Biosynthesis: 1, 2
- Redox Metabolism: 1, 1
- Ubiquinone Biosynthesis: 1, 1
- Urea cycle/amino group metabolism: 1, 1
- Alternate Carbon and Nitrogen source, Amines and Polyamines Metabolism: 1, 1
- Folate biosynthesis: 1, 1
- Fatty Acid Metabolism: 1, 0
- Glycolysis: 1, 0
- Putative Transporters: 1, 0
- Butanoate metabolism: 1, 1
- Fatty acid elongation: 1, 2
- Channel-type facilitator: 1, 1
- Anaplerotic Pathway: 1, 0
- Starch and sucrose metabolism: 1, 1
- Inositol phosphate metabolism: 1, 1
- 1 2 Propanediol Catabolism: 1, 0
- Respiratory chain: 1, 1
- Nicotinate and nicotinamide metabolism: 1, 1
- Purine metabolism: 1, 1
- Nitrite metabolism: 1, 1
- Photorespiration/Glyoxylate Degredation: 1, 1
- Aromatic Acid Breakdown: 1, 1
- Propanoate metabolism: 1, 0
- Vitamin B6 metabolism: 1, 3
- Pyridoxine Metabolism: 1, 1
- Carbon fixation: 1, 2
- Secondary transporters: 1, 0
- Sulfur Cysteine and methionine metabolism: 1, 1
- Lipopolysaccharide biosynthesis: 1, 1
- Cofactor and Prosthetic Group Metabolism: 1, 5
- Aminosugar metabolism: 1, 1

Biomass reaction Biomass reaction: 0.000215957 10-Formyltetrahydrofolate + 0.497466 L-Alanine + 0.000215957 S-Adenosyl-L-methionine + 0.286451 L-Arginine + 0.233442 L-Asparagine + 0.233442 L-Aspartate + 52.4155 ATP + 0.00504062 Calcium + 0.00504062 Chloride + 0.000557809 Coenzyme A + 9.68419e-05 Co2+ + 0.129292 CTP + 0.000686609 Cu2+ + 0.0886878 L-Cysteine + 0.0253397 DATP + 0.0261638 DCTP + 0.0261638 DGTP + 0.0253397 DTTP + 0.000215957 Flavin adenine dinucleotide oxidized + 0.00650293 Fe2+ + 0.00756142 Fe3+ + 0.254849 L-Glutamine + 0.254849 L-Glutamate + 0.59329 Glycine + 0.208303 GTP + 47.0666 H2O + 0.0917461 L-Histidine + 0.281354 L-Isoleucine + 0.189029 Potassium + 0.436303 L-Leucine + 0.332324 L-Lysine + 0.148832 L-Methionine + 0.00840103 Magnesium + 0.000215957 5,10-Methylenetetrahydrofolate + 0.000669178 Mn2+ + 9.68419e-05 Menaquinol 8 + 0.00177318 Nicotinamide adenine dinucleotide + 0.000432883 Nicotinamide adenine dinucleotide phosphate + 0.179414 L-Phenylalanine + 0.214074 L-Proline + 0.000215957 Pyridoxal 5'-phosphate + 0.000215957 Riboflavin + 0.208977 L-Serine + 0.004201 Sulfate + 0.000215957 5,6,7,8-Tetrahydrofolate + 0.000215957 Thiamine diphosphate + 0.245675 L-Threonine + 0.0550478 L-Tryptophan + 0.133541 L-Tyrosine + 0.0968419 Undecaprenyl-diphospho-N-acetylmuramoyl-(N-acetylglucosamine)-L-ala-D-glu-meso-2,6-diaminopimeloyl-D-ala-D-ala + 0.139553 UTP + 0.409798 L-Valine + 0.000330231 Zinc => 52.2462 ADP + 52.2462 H+ + 52.242 Phosphate + 0.749462 Diphosphate